A KEGG organism pathway
Organism: Nothoprocta perdicaria (Chilean tinamou) (Eukaryotes > Animals > Birds > Palaeognathae)
Derived from the reference map by orthology, which does not show that the pathway is active here.

## Genes
* CDC34 (112946877): ubiquitin-conjugating enzyme E2 R1 [K02207; EC 2.3.2.23]
* UBE2R2 (112947605): ubiquitin-conjugating enzyme E2 R2 [K02207; EC 2.3.2.23]
* UBA52 (112946878): ubiquitin-large subunit ribosomal protein L40e [K02927]
* RPS27A (112942801): ubiquitin-40S ribosomal protein S27a [K02977]
* SKP1 (112952406): S-phase kinase-associated protein 1 [K03094]
* TRAF6 (112943501): TNF receptor-associated factor 6 [K03175; EC 2.3.2.27]
* CUL1 (112942705): cullin-1 [K03347]
* ANAPC1 (112951353): anaphase-promoting complex subunit 1 isoform X1 [K03348]
* ANAPC2 (112956016): anaphase-promoting complex subunit 2 [K03349]
* CDC27 (112960219): cell division cycle protein 27 homolog isoform X1 [K03350]
* ANAPC4 (112946016): anaphase-promoting complex subunit 4 [K03351]
* ANAPC5 (112945875): anaphase-promoting complex subunit 5 isoform X1 [K03352]
* CDC16 (112953610): cell division cycle protein 16 homolog [K03353]
* ANAPC7 (112945881): anaphase-promoting complex subunit 7 isoform X1 [K03354]
* CDC23 (112952794): cell division cycle protein 23 homolog [K03355]
* ANAPC10 (112950179): anaphase-promoting complex subunit 10 isoform X1 [K03357]
* ANAPC11 (112945268): anaphase-promoting complex subunit 11 [K03358]
* CDC26 (112956123): anaphase-promoting complex subunit CDC26 [K03359]
* FBXW11 (112944317): F-box/WD repeat-containing protein 11 isoform X1 [K03362]
* BTRC (112957014): F-box/WD repeat-containing protein 1A isoform X1 [K03362]
* CDC20 (112942297): cell division cycle protein 20 homolog [K03363]
* FZR1 (112952690): fizzy-related protein homolog [K03364]
* RBX1 (112946469): E3 ubiquitin-protein ligase RBX1 [K03868; EC 2.3.2.32]
* CUL3 (112947881): cullin 3 [K03869]
* CUL2 (112955467): cullin 2 [K03870]
* VHL (112958721): von Hippel-Lindau disease tumor supressor [K03871]
* ELOC (112945724): elongin-C [K03872]
* SKP2 (112946216): S-phase kinase-associated protein 2 [K03875]
* MAP3K1 (112945646): mitogen-activated protein kinase kinase kinase 1 [K04416; EC 2.7.11.25]
* SIAH1 (112945006): E3 ubiquitin-protein ligase SIAH1 [K04506; EC 2.3.2.27]
* UBE2L3 (112945917): ubiquitin-conjugating enzyme E2 L3 [K04552; EC 2.3.2.23]
* 112948035: ubiquitin-conjugating enzyme E2 L3-like [K04552; EC 2.3.2.23]
* UBE2J2 (112957412): ubiquitin-conjugating enzyme E2 J2 [K04554; EC 2.3.2.23]
* UBE2G2 (112944882): ubiquitin-conjugating enzyme E2 G2 isoform X1 [K04555; EC 2.3.2.23]
* PRKN (112951949): E3 ubiquitin-protein ligase parkin [K04556; EC 2.3.2.31]
* UBE2K (112945821): ubiquitin-conjugating enzyme E2 K [K04649; EC 2.3.2.23]
* SMURF2 (112953758): E3 ubiquitin-protein ligase SMURF2 isoform X1 [K04678; EC 2.3.2.26]
* SMURF1 (112959817): E3 ubiquitin-protein ligase SMURF1 [K04678; EC 2.3.2.26]
* SOCS1 (112958153): suppressor of cytokine signaling 1 [K04694]
* SOCS3 (112945338): suppressor of cytokine signaling 3 [K04696]
* PIAS1 (112948272): E3 SUMO-protein ligase PIAS1 [K04706; EC 2.3.2.-]
* CBL (112948718): E3 ubiquitin-protein ligase CBL isoform X1 [K04707; EC 2.3.2.27]
* XIAP (112944519): E3 ubiquitin-protein ligase XIAP [K04725; EC 2.3.2.27]
* WWP2 (112947487): NEDD4-like E3 ubiquitin-protein ligase WWP2 [K05630; EC 2.3.2.26]
* ITCH (112950027): E3 ubiquitin-protein ligase Itchy homolog [K05632; EC 2.3.2.26]
* WWP1 (112960316): LOW QUALITY PROTEIN: NEDD4-like E3 ubiquitin-protein ligase WWP1 isoform X1 [K05633; EC 2.3.2.26]
* MDM2 (112958826): E3 ubiquitin-protein ligase Mdm2 isoform X1 [K06643; EC 2.3.2.27]
* UBE2C (112949529): ubiquitin-conjugating enzyme E2 C [K06688; EC 2.3.2.23]
* UBE2D2 (112944315): ubiquitin-conjugating enzyme E2 D2 [K06689; EC 2.3.2.23]
* UBE2D1 (112952210): ubiquitin-conjugating enzyme E2 D1 isoform X1 [K06689; EC 2.3.2.23]
* UBE2D3 (112957250): ubiquitin-conjugating enzyme E2 D3 [K06689; EC 2.3.2.23]
* RHOBTB2 (112950352): Rho-related BTB domain-containing protein 1/2 [K07868]
* RHOBTB1 (112950518): Rho-related BTB domain-containing protein 1/2 [K07868]
* MID1 (112954051): E3 ubiquitin-protein ligase Midline-1 [K08285; EC 2.3.2.27]
* STUB1 (112955649): E3 ubiquitin-protein ligase CHIP [K09561; EC 2.3.2.27]
* 112951022: E3 SUMO-protein ligase PML [K10054; EC 2.3.2.-]
* FBXO2 (112959571): F-box protein 2 [K10099]
* DDB2 (112943809): DNA damage-binding protein 2 [K10140]
* COP1 (112947710): E3 ubiquitin-protein ligase COP1 [K10143; EC 2.3.2.27]
* RCHY1 (112953452): RING finger and CHY zinc finger domain-containing protein 1 [K10144; EC 2.3.2.27]
* FBXW7 (112949273): F-box and WD-40 domain protein 7 [K10260]
* 112955766: F-box and WD-40 domain protein 7 [K10260]
* FBXW8 (112950375): F-box and WD-40 domain protein 8 [K10264]
* FBXO4 (112944239): F-box protein 4 [K10291]
* ERCC8 (112945513): DNA excision repair protein ERCC-8 [K10570]
* DET1 (112944792): de-etiolated-1 [K10571]
* UBE2A (112946965): ubiquitin-conjugating enzyme E2 A [K10573; EC 2.3.2.23]
* UBE2B (112952921): ubiquitin-conjugating enzyme E2 B [K10574; EC 2.3.2.23]
* UBE2G1 (112956650): ubiquitin-conjugating enzyme E2 G1 [K10575; EC 2.3.2.23]
* UBE2H (112951613): ubiquitin-conjugating enzyme E2 H [K10576; EC 2.3.2.23]
* UBE2I (112959876): ubiquitin-conjugating enzyme E2 I [K10577]
* UBE2J1 (112946592): ubiquitin-conjugating enzyme E2 J1 [K10578; EC 2.3.2.23]
* UBE2N (112944156): ubiquitin-conjugating enzyme E2 N [K10580; EC 2.3.2.23]
* UBE2O (112957666): (E3-independent) E2 ubiquitin-conjugating enzyme [K10581; EC 2.3.2.24]
* UBE2Q2 (112946727): ubiquitin-conjugating enzyme E2 Q2 [K10582; EC 2.3.2.23]
* UBE2Q1 (112955221): ubiquitin-conjugating enzyme E2 Q1 [K10582; EC 2.3.2.23]
* UBE2QL1 (112955269): ubiquitin-conjugating enzyme E2Q-like protein 1 [K10582; EC 2.3.2.23]
* 112945517: ubiquitin-conjugating enzyme E2 U-like [K10584; EC 2.3.2.23]
* UBE2Z (112960245): ubiquitin-conjugating enzyme E2 Z [K10585; EC 2.3.2.23]
* BIRC6 (112957542): baculoviral IAP repeat-containing protein 6 [K10586; EC 2.3.2.23]
* UBE3A (112944231): ubiquitin-protein ligase E3A isoform X1 [K10587; EC 2.3.2.26]
* UBE3B (112945201): ubiquitin-protein ligase E3B [K10588; EC 2.3.2.26]
* UBE3C (112959034): ubiquitin-protein ligase E3C [K10589; EC 2.3.2.26]
* TRIP12 (112947884): E3 ubiquitin-protein ligase TRIP12 isoform X1 [K10590; EC 2.3.2.26]
* NEDD4 (112952803): E3 ubiquitin-protein ligase NEDD4 isoform X1 [K10591; EC 2.3.2.26]
* UBR5 (112956536): E3 ubiquitin-protein ligase UBR5 [K10593; EC 2.3.2.26]
* HERC1 (112946723): probable E3 ubiquitin-protein ligase HERC1 [K10594; EC 2.3.2.26]
* 112943125: E3 ubiquitin-protein ligase HERC2 [K10595; EC 2.3.2.26]
* UBE4A (112948081): ubiquitin conjugation factor E4 A [K10596; EC 2.3.2.27]
* UBE4B (112959566): ubiquitin conjugation factor E4 B isoform X1 [K10597; EC 2.3.2.27]
* PPIL2 (112946055): RING-type E3 ubiquitin-protein ligase PPIL2 [K10598; EC 5.2.1.8]
* PRPF19 (112952727): pre-mRNA-processing factor 19 [K10599; EC 2.3.2.27]
* UBOX5 (112955561): U-box domain-containing protein 5 [K10600; EC 2.3.2.27]
* SYVN1 (112957821): E3 ubiquitin-protein ligase synoviolin [K10601; EC 2.3.2.27]
* NHLRC1 (112953908): E3 ubiquitin-protein ligase NHLRC1 [K10602; EC 2.3.2.27]
* AIRE (112953482): autoimmune regulator [K10603]
* MGRN1 (112955692): E3 ubiquitin-protein ligase MGRN1 isoform X1 [K10604; EC 2.3.2.27]
* BRCA1 (112960276): breast cancer type 1 susceptibility protein isoform X1 [K10605; EC 2.3.2.27]
* FANCL (112944927): E3 ubiquitin-protein ligase FANCL isoform X1 [K10606; EC 2.3.2.27]
* TRIM32 (112955796): E3 ubiquitin-protein ligase TRIM32 [K10607; EC 2.3.2.27]
* TRIM37 (112954614): E3 ubiquitin-protein ligase TRIM37 isoform X1 [K10608; EC 2.3.2.27]
* CUL4B (112946942): LOW QUALITY PROTEIN: cullin-4B [K10609]
* CUL4A (112951588): cullin-4A [K10609]
* DDB1 (112952733): DNA damage-binding protein 1 [K10610]
* RNF7 (112947940): RING-box protein 2 [K10611]
* CUL5 (112943761): cullin 5 [K10612]
* HERC3 (112947845): probable E3 ubiquitin-protein ligase HERC3 isoform X1 [K10614; EC 2.3.2.26]
* HERC4 (112950212): probable E3 ubiquitin-protein ligase HERC4 [K10615; EC 2.3.2.26]
* SAE1 (112959428): SUMO-activating enzyme subunit 1 [K10684; EC 6.2.1.45]
* UBA2 (112944973): SUMO-activating enzyme subunit 2 [K10685; EC 6.2.1.45]
* UBA3 (112958769): NEDD8-activating enzyme E1 catalytic subunit isoform X1 [K10686; EC 6.2.1.64]
* UBE2F (112955699): NEDD8-conjugating enzyme UBE2F isoform X1 [K10687; EC 2.3.2.34]
* UBE2W (112945725): ubiquitin-conjugating enzyme E2 W [K10688; EC 2.3.2.23, 2.3.2.25]
* UBA6 (112950588): ubiquitin-like modifier-activating enzyme 6 [K10699; EC 6.2.1.45]
* ANAPC13 (112946780): anaphase-promoting complex subunit 13 [K12456]
* NEDD4L (112950041): E3 ubiquitin-protein ligase NEDD4-like isoform X1 [K13305; EC 2.3.2.26]
* BIRC2 (112943708): baculoviral IAP repeat-containing protein 2 [K16060]
* BIRC7 (112949800): baculoviral IAP repeat-containing protein 7/8 [K16061]
* PIAS2 (112947340): E3 SUMO-protein ligase PIAS2 [K16063; EC 2.3.2.-]
* PIAS3 (112953590): E3 SUMO-protein ligase PIAS3 [K16064; EC 2.3.2.-]
* PIAS4 (112949104): E3 SUMO-protein ligase PIAS4 [K16065; EC 2.3.2.27]
* 112952619: ubiquitin-conjugating enzyme E2 E2 isoform X1 [K20217; EC 2.3.2.23]
* 112952656: ubiquitin-conjugating enzyme E2 E1 [K20217; EC 2.3.2.23]
* UBE2E3 (112958259): ubiquitin-conjugating enzyme E2 E3 [K20217; EC 2.3.2.23]
* CBLB (112949479): E3 ubiquitin-protein ligase CBL-B isoform X1 [K22517; EC 2.3.2.27]
* ANAPC16 (112952219): anaphase-promoting complex subunit 16 [K25229]

This pathway is Ubiquitin mediated proteolysis - Nothoprocta perdicaria (Chilean tinamou).
KEGG pathway npd04120
Class: Genetic Information Processing > Folding, sorting and degradation
